MapMan bin: Phytohormone action > gibberellin > biosynthesis
Species: Oryza sativa ssp. japonica
Database: MapMan bin assignment (PLAZA 5.0)
Identifier: 11.6.1
Parent bin: Phytohormone action > gibberellin
Child terms with annotated genes: Phytohormone action > gibberellin > biosynthesis > ent-copalyl diphosphate synthase (2); Phytohormone action > gibberellin > biosynthesis > ent-kaurene synthase (9); Phytohormone action > gibberellin > biosynthesis > ent-kaurene oxidase (1); Phytohormone action > gibberellin > biosynthesis > ent-kaurenoic acid oxidase (5); Phytohormone action > gibberellin > biosynthesis > gibberellin 20-oxidase (4); Phytohormone action > gibberellin > biosynthesis > gibberellin 3-oxidase (2)

Phytohormone action > gibberellin > biosynthesis > ent-copalyl diphosphate synthase (2):
- LOC4329013 (ent-copalyl diphosphate synthase 1, chloroplastic-like)
- LOC9266189 (ent-copalyl diphosphate synthase 2-like)

Phytohormone action > gibberellin > biosynthesis > ent-kaurene synthase (9):
LOC4329724, LOC4329728, LOC4329729, LOC4335094, LOC4336959, LOC4336960, LOC4336962, LOC4350502, LOC4352248

Phytohormone action > gibberellin > biosynthesis > ent-kaurene oxidase (1):
LOC4339885

Phytohormone action > gibberellin > biosynthesis > ent-kaurenoic acid oxidase (5):
CYP701A7 LOC112936021 LOC4341340 LOC4341343 LOC4341347

Phytohormone action > gibberellin > biosynthesis > gibberellin 20-oxidase (4):
GA20OX3, LOC4325003, LOC4334841, LOC9269090

Phytohormone action > gibberellin > biosynthesis > gibberellin 3-oxidase (2):
- LOC4323864 (gibberellin 3-beta-dioxygenase 2-like)
- LOC4337968 (gibberellin 3-beta-dioxygenase 1-like)
